Cell cycle organisation > DNA replication > initiation > MCM8-9 auxiliary complex > component MCM9
Musa acuminata, MapMan bin assignment (PLAZA 5.0)

Identifier: 13.2.2.2.2
Parent bin: Cell cycle organisation > DNA replication > initiation > MCM8-9 auxiliary complex

Genes assigned to this bin (1):
- Ma10_g24700
